A KEGG organism pathway
Organism: Paenibacillus riograndensis (Prokaryotes > Bacteria > Bacilli > Paenibacillus)
Genes are placed on KEGG's reference pathway by orthology. The organism may not use every step.

Reactions:
- 4-Hydroxy-2-oxopentanoate => Acetaldehyde. Acetaldehyde + Pyruvate <=> 4-Hydroxy-2-oxopentanoate (R00750, EC 4.1.3.39). Catalysed by 4-hydroxy 2-oxovalerate aldolase: PRIO_1606.
- (3S)-3-Hydroxyadipyl-CoA => 3-Oxoadipyl-CoA. (3S)-3-Hydroxyadipyl-CoA + NAD+ <=> 3-Oxoadipyl-CoA + NADH + H+ (R06941, EC 1.1.1.157). Catalysed by 3-hydroxybutyryl-CoA dehydrogenase: hbd (PRIO_1731), PRIO_4428.
- Phenylpyruvate <=> L-Phenylalanine. L-Phenylalanine + 2-Oxoglutarate <=> Phenylpyruvate + L-Glutamate (R00694, EC 2.6.1.1, 2.6.1.9). Catalysed by aspartate aminotransferase: PRIO_0335; histidinol-phosphate aminotransferase: hisC (PRIO_4465).
- 2-Phenylacetamide => Phenylacetic acid. 2-Phenylacetamide + H2O <=> Phenylacetic acid + Ammonia (R02540, EC 3.5.1.4). Catalysed by amidase: PRIO_1084.

This pathway is Phenylalanine metabolism - Paenibacillus riograndensis.
KEGG pathway pri00360
Class: Metabolism > Amino acid metabolism
